Organism: Tarenaya hassleriana
Source: MapMan bin assignment (PLAZA 5.0)

Phase (14):
THA.LOC104826627, THA.LOC104814946, THA.LOC104805205, THA.LOC104817722, THA.LOC104805343, THA.LOC104820969, THA.LOC104809348, THA.LOC104827148, THA.LOC104810210, THA.LOC104825343, THA.LOC104816851, THA.LOC104823966, THA.LOC104807406, THA.LOC104803337

Phase (10):
THA.LOC104802453, THA.LOC104802829, THA.LOC104805059, THA.LOC104807252, THA.LOC104815243, THA.LOC104817240, THA.LOC104818637, THA.LOC104819103, THA.LOC104823893, THA.LOC104824150

MapMan bin: Carbohydrate metabolism > oxidative pentose phosphate pathway
Identifier: 3.9
Parent bin: Carbohydrate metabolism
Child terms with annotated genes: Carbohydrate metabolism > oxidative pentose phosphate pathway > oxidative phase (14); Carbohydrate metabolism > oxidative pentose phosphate pathway > non-oxidative phase (10)
